2775496.3 (emmamglass/ProbioticsAndWomensHealth): Biosynthesis of unsaturated fatty acids
Organism: Mycobacterium senriense
5 reactions and 47 genes.
The model file names no subsystems; reactions are grouped by the subsystem or pathway that their identifiers have in BiGG, VMH, KEGG or MetaCyc, so a group may be only a fragment of its pathway.
Identifiers like kim:G3T16_16785 are KEGG genes, often of other species, which seem to stand in for this genome's matching genes.

1. rxn07573, EC 1.1.1.-
   3-Oxostearoyl-CoA + NADPH + H+ ⇌ 3-Hydroxystearoyl-CoA + NADP  (cytosol)
   Genes: kim:G3T16_16785 or ami:Amir_4113 or mdu:MDUV_31390 or mmal:CKJ54_06915 or sma:SAVERM_7259 or phs:C2L64_40505 or myo:OEM_48430 or bja:bll1230 or amd:AMED_4941 or rer:RER_51740 or mmal:CKJ54_09310 or mit:OCO_28640 or mia:OCU_07590 or mia:OCU_13220 or rrz:CS378_14535 or cthm:CFE_0983 or mmal:CKJ54_02965 or mavi:RC58_11765 or ndk:I601_3219 or mmar:MODMU_1763 or mav:MAV_2549 or dgo:DGo_CA1162 or mpa:MAP_0508 or mmal:CKJ54_08635 or pko:PKOR_18575 or mkn:MKAN_15770 or mpa:MAP_2393c or mia:OCU_13330 or sacg:FDZ84_06455 or sphd:HY78_26460 or mfj:MFLOJ_33560 or plh:VT85_12075 or dwd:DSCW_59070 or ndk:I601_0570 or pcg:AXG94_06780 or dwd:DSCW_59060 or myo:OEM_22800 or nad:NCTC11293_04451 or mno:Mnod_3437 or hyb:Q5W_19790 or mmed:Mame_03697 or mkr:MKOR_37030 or brw:GOP56_10450 or mmal:CKJ54_19130

2. rxn07725, EC 4.2.1.-
   (6Z,9Z,12Z,15Z,18Z,21Z)-3-Hydroxytetracosahexa-6,9,12,15,18,21- enoyl-CoA ⇌ H2O + (2E,6Z,9Z,12Z,15Z,18Z,21Z)-Tetracosahepta-2,6,9,12,15,18,21-enoyl- CoA  (cytosol)
   Genes: mshg:MSG_04212

3. rxn07724, EC 1.3.3.6
   (2E,6Z,9Z,12Z,15Z,18Z,21Z)-Tetracosahepta-2,6,9,12,15,18,21-enoyl- CoA + FADH2 → (6Z,9Z,12Z,15Z,18Z,21Z)-Tetracosahexaenoyl-CoA + FAD  (cytosol)
   Genes: cdo:CDOO_09020 or mmal:CKJ54_08875

4. rxn07741, EC 4.2.1.-
   (6Z,9Z,12Z,15Z,18Z)-3-Hydroxytetracosapenta-6,9,12,15,18-enoyl-CoA ⇌ H2O + (2E,6Z,9Z,12Z,15Z,18Z)-Tetracosahexa-2,6,9,12,15,18-enoyl-CoA  (cytosol)
   Genes: mshg:MSG_04212

5. rxn07740, EC 1.3.3.6
   (2E,6Z,9Z,12Z,15Z,18Z)-Tetracosahexa-2,6,9,12,15,18-enoyl-CoA + FADH2 → (6Z,9Z,12Z,15Z,18Z)-Tetracosapentaenoyl-CoA + FAD  (cytosol)
   Genes: cdo:CDOO_09020 or mmal:CKJ54_08875